Lipopolysaccharide Biosynthesis / Recycling in Acinetobacter qingfengensis ANC 4671
Subsystem of EMBL GEMs Acinetobacter qingfengensis ANC 4671, a genome-scale metabolic model of Acinetobacter qingfengensis ANC 4671. It holds 20 reactions and 16 genes.
The model file names no subsystems; reactions are grouped by the subsystem or pathway that their identifiers have in BiGG, VMH, KEGG or MetaCyc, so a group may be only a fragment of its pathway.

1. 3-deoxy -D-manno-octulosonic -acid 8-phosphate synthase, EC 2.5.1.55
   D-Arabinose 5-phosphate + H2O + Phosphoenolpyruvate → 3-Deoxy-D-manno-octulosonate 8-phosphate + Phosphate  (cytosol)
   Genes: WP_070070785.1

2. 3-deoxy-manno-octulosonate-8-phosphatase, EC 3.1.3.45
   H2O + 3-Deoxy-D-manno-octulosonate 8-phosphate → 3-Deoxy-D-manno-2-octulosonate + Phosphate  (cytosol)
   Genes: WP_070070089.1

3. 3-deoxy-manno-octulosonate cytidylyltransferase, EC 2.7.7.38
   CTP + 3-Deoxy-D-manno-2-octulosonate → CMP-3-deoxy-D-manno-octulosonate + Diphosphate  (cytosol)
   Genes: WP_070068654.1

4. 3-deoxy-D-manno-octulosonic acid transferase, EC 2.4.99.12
   CMP-3-deoxy-D-manno-octulosonate + 2,3,2'3'-Tetrakis(beta-hydroxymyristoyl)-D-glucosaminyl-1,6-beta-D-glucosamine 1,4'-bisphosphate → CMP + H+ + KDO-lipid IV(A)  (cytosol)
   Genes: WP_081409296.1

5. 3-deoxy-D-manno-octulosonic acid transferase, EC 2.4.99.13
   CMP-3-deoxy-D-manno-octulosonate + KDO-lipid IV(A) → CMP + H+ + KDO(2)-lipid IV(A)  (cytosol)
   Genes: WP_081409296.1

6. Endotoxin Synthesis (lauroyl transferase), EC 2.3.1.241
   Dodecanoyl-ACP (n-C12:0ACP) + KDO(2)-lipid IV(A) → Acyl carrier protein + KDO(2)-lipid IV(A) with laurate  (cytosol)
   Genes: WP_070070691.1

7. UDP-N-acetylglucosamine acyltransferase, EC 2.3.1.129
   (R)-3-Hydroxytetradecanoyl-[acyl-carrier protein] + UDP-N-acetyl-D-glucosamine ⇌ Acyl carrier protein + UDP-3-O-(3-hydroxytetradecanoyl)-N-acetylglucosamine  (cytosol)
   Genes: WP_070068948.1 or (WP_070068948.1 and WP_070069457.1)

8. UDP-3-O-acetylglucosamine deacetylase, EC 3.5.1.108
   H2O + UDP-3-O-(3-hydroxytetradecanoyl)-N-acetylglucosamine → Acetate + UDP-3-O-(3-hydroxytetradecanoyl)-D-glucosamine  (cytosol)
   Genes: WP_070071079.1

9. UDP-3-O-(3-hydroxymyristoyl)glucosamine acyltransferase, EC 2.3.1.191
   (R)-3-Hydroxytetradecanoyl-[acyl-carrier protein] + UDP-3-O-(3-hydroxytetradecanoyl)-D-glucosamine → Acyl carrier protein + H+ + UDP-2,3-bis(3-hydroxytetradecanoyl)glucosamine  (cytosol)
   Genes: WP_070068946.1

10. Lipid A disaccaride synthase, EC 2.4.1.182
   2,3-Bis(3-hydroxytetradecanoyl)-beta-D-glucosaminyl 1-phosphate + UDP-2,3-bis(3-hydroxytetradecanoyl)glucosamine → H+ + Lipid A Disaccharide + UDP  (cytosol)
   Genes: WP_070070908.1

11. Tetraacyldisaccharide 4'kinase, EC 2.7.1.130
   ATP + Lipid A Disaccharide → ADP + H+ + 2,3,2'3'-Tetrakis(beta-hydroxymyristoyl)-D-glucosaminyl-1,6-beta-D-glucosamine 1,4'-bisphosphate  (cytosol)
   Genes: WP_070068655.1

12. UDP-sugar hydrolase, EC 3.6.1.54
   H2O + UDP-2,3-bis(3-hydroxytetradecanoyl)glucosamine → 2 H+ + 2,3-Bis(3-hydroxytetradecanoyl)-beta-D-glucosaminyl 1-phosphate + UMP  (cytosol)
   Genes: WP_070070847.1

13. Endotoxin Synthesis (myristoyl transferase), EC 2.3.1.243
   KDO(2)-lipid IV(A) with laurate + Myristoyl-ACP (n-C14:0ACP) → Acyl carrier protein + KDO(2)-lipid (A)  (cytosol)

14. Lipid A transport via ABC system (periplasm)
   ATP [cytosol] + H2O [cytosol] + KDO(2)-lipid (A) [cytosol] → ADP [cytosol] + H+ [cytosol] + Phosphate [cytosol] + KDO(2)-lipid (A) [periplasm]
   Genes: WP_070068656.1 or WP_070069078.1 or WP_070069714.1

15. Phosphoethanolamine transferase (c-C16:1)
   KDO(2)-lipid (A) + Phosphatidylethanolamine (dihexadec-9enoyl, n-C16:1) → 1,2-Diacyl-sn-glycerol (dihexadec-9-enoyl, n-C16:1) + Phosphoethanolamine KDO(2)-lipid (A)  (periplasm)
   Genes: WP_070068575.1

16. Phosphoethanolamine lipid A transport via vector (periplasm to extracellular)
   Phosphoethanolamine KDO(2)-lipid (A) [periplasm] → Phosphoethanolamine KDO(2)-lipid (A) [extracellular space]

17. Endotoxin Synthesis (palmitoleoyl ACP)
   Cis-hexadec-9-enoyl-[acyl-carrier protein] (n-C16:1) + KDO(2)-lipid IV(A) → Acyl carrier protein + KDO(2)-lipid IV(A) with palmitoleoyl  (cytosol)
   Genes: WP_070070691.1

18. Endotoxin Synthesis (myristoyl transferase)
   KDO(2)-lipid IV(A) with palmitoleoyl + Myristoyl-ACP (n-C14:0ACP) → Acyl carrier protein + Cold adapted KDO(2)-lipid (A)  (cytosol)

19. Lipid (cold) A transport via ABC system (periplasm)
   ATP [cytosol] + H2O [cytosol] + Cold adapted KDO(2)-lipid (A) [cytosol] → ADP [cytosol] + H+ [cytosol] + Phosphate [cytosol] + Cold adapted KDO(2)-lipid (A) [periplasm]
   Genes: WP_070068656.1 or WP_070069714.1

20. Cold lipid A transport via vector (periplasm to extracellular)
   Cold adapted KDO(2)-lipid (A) [periplasm] → Cold adapted KDO(2)-lipid (A) [extracellular space]